Organism: Alternaria burnsii. Proteins placed by automatic annotation (unreviewed entries).

Sub-pathway: lanosterol from farnesyl diphosphate
Step 1 of 3: squalene synthase (EC 2.5.1.21). Genes: GT037_009704 (A0A8H7AZG8)
  2 (2E,6E)-farnesyl diphosphate + NADH + H(+) = squalene + 2 diphosphate + NAD(+) [RHEA:32299]
  2 (2E,6E)-farnesyl diphosphate + NADPH + H(+) = squalene + 2 diphosphate + NADP(+) [RHEA:32295]
Step 2 of 3: squalene monooxygenase (EC 1.14.14.17). Genes: GT037_004711 (A0A8H7B9J1)
  squalene + reduced [NADPH--hemoprotein reductase] + O2 = (S)-2,3-epoxysqualene + oxidized [NADPH--hemoprotein reductase] + H2O + H(+) [RHEA:25282]

Pathway: lanosterol biosynthesis (terpene metabolism) in Alternaria burnsii.
